Benzoate degradation in unclassified Blautia (metagenomic species pangenome msp_0901)
Subsystem of Gut microbiome atlas model msp_0901, a genome-scale metabolic model of unclassified Blautia (metagenomic species pangenome msp_0901). It holds 7 reactions.
The model file names no subsystems; reactions are grouped by the subsystem or pathway that their identifiers have in BiGG, VMH, KEGG or MetaCyc, so a group may be only a fragment of its pathway.

1. 4-Hydroxy-4-carboxymethyl-2-oxoglutarate pyruvate-lyase (rxn00255), EC 4.1.3.17
   4-Carboxy-4-hydroxy-2-oxoadipate => Pyruvate + Oxaloacetate  (cytosol)

2. 4-Hydroxy-4-methyl-2-oxoglutarate pyruvate-lyase (rxn00004), EC 4.1.3.17
   2 Pyruvate => Parapyruvate  (cytosol)

3. (S)-3-Hydroxybutanoyl-CoA:NADP+ oxidoreductase (rxn01452), EC 1.1.1.157
   NADPH + H+ + Acetoacetyl-CoA => NADP + (S)-3-Hydroxybutyryl-CoA  (cytosol)

4. 2-hydroxymuconic semi-aldehyde (rxn01896), EC 3.7.1.9
   H2O + 2-Hydroxymuconic semialdehyde => Formate + H+ + Oxopent-4-enoate  (cytosol)

5. 2-Hydroxy-4-oxobutane-1,2,4-tricarboxylate 2,3-hydro-lyase (rxn03089), EC 4.2.1.83
   4-Carboxy-4-hydroxy-2-oxoadipate <=> H2O + 4-Oxalomesaconate  (cytosol)

6. benzoate 1,2-dioxygenase (rxn03897), EC 1.14.12.10
   NADH + O2 + H+ + Benzoate => NAD + cis-1,2-dihydroxybenzoate  (cytosol)

7. rxn03898, EC 1.14.12.10
   NADPH + O2 + H+ + Benzoate => NADP + cis-1,2-dihydroxybenzoate  (cytosol)